A KEGG organism pathway
Organism: Sulfitobacter mediterraneus (Prokaryotes > Bacteria > Alphaproteobacteria > Sulfitobacter)
Projected from a reference pathway through KEGG orthologs, so not all of it need apply to this organism.

Reactions:
- 3-Cyano-L-alanine => gamma-Glutamyl-beta-cyanoalanine. 3-Cyano-L-alanine + L-Glutamate <=> gamma-Glutamyl-beta-cyanoalanine + H2O (R03970, EC 2.3.2.2). Catalysed by gamma-glutamyltranspeptidase / glutathione hydrolase: JNX03_02125, JNX03_14855, ggt (JNX03_17680).
- 3-Aminopropiononitrile => gamma-Glutamyl-beta-aminopropiononitrile. 3-Aminopropiononitrile + L-Glutamate <=> gamma-Glutamyl-beta-aminopropiononitrile + H2O (R03971, EC 2.3.2.2). Catalysed by gamma-glutamyltranspeptidase / glutathione hydrolase: JNX03_02125, JNX03_14855, ggt.
- Glycine <=> L-Serine. 5,10-Methylenetetrahydrofolate + Glycine + H2O <=> Tetrahydrofolate + L-Serine (R00945, EC 2.1.2.1). Catalysed by glycine hydroxymethyltransferase: JNX03_04775, JNX03_09405.

The pathway described above: Cyanoamino acid metabolism - Sulfitobacter mediterraneus
KEGG pathway smed00460
Class: Metabolism > Metabolism of other amino acids
